Organism: Physcomitrium patens
Source: MapMan bin assignment (MapMan store resource 542)

Pathway (7):
pp3c7_24370v3.1, pp3c9_10370v3.1, pp3c1_24550v3.1, pp3c15_8020v3.1, pp3c22_19100v3.1, pp3c15_7960v3.1, pp3c9_10380v3.1

Pathway (21):
pp3c3_24510v3.1, pp3c17_2850v3.1, pp3c9_4700v3.1, pp3c1_21360v3.1, pp3c8_2930v3.1, pp3c8_16370v3.1, pp3c2_29090v3.1, pp3c7_700v3.1, pp3c3_37220v3.1, pp3c16_8663v3.1, pp3c3_24950v3.1, pp3c8_2940v3.1, pp3c7_22570v3.1, pp3c16_7770v3.1, pp3c2_34310v3.1, pp3c10_20380v3.1, pp3c2_17040v3.1, pp3c6_9330v3.1, pp3c27_300v3.1, pp3c15_3560v3.1, pp3c11_26150v3.1

Pathway (20):
pp3c10_21900v3.1, pp3c11_18610v3.1, pp3c13_22880v3.1, pp3c15_7590v3.1, pp3c16_23970v3.1, pp3c19_1530v3.1, pp3c19_17130v3.1, pp3c23_14140v3.1, pp3c23_20850v3.1, pp3c24_18980v3.1, pp3c24_60v3.1, pp3c25_15350v3.1, pp3c3_13250v3.1, pp3c5_7990v3.1, pp3c6_13830v3.1, pp3c6_17870v3.1, pp3c7_3690v3.1, pp3c7_6640v3.1, pp3c8_20500v3.1, pp3c9_10010v3.1

MapMan bin: Protein homeostasis > ubiquitin-proteasome system > N-degron pathways
Identifier: 19.2.1
Parent bin: Protein homeostasis > ubiquitin-proteasome system
Child terms with annotated genes: Protein homeostasis > ubiquitin-proteasome system > N-degron pathways > Ac/N-degron pathway (7); Protein homeostasis > ubiquitin-proteasome system > N-degron pathways > Arg/N-degron pathway (21); Protein homeostasis > ubiquitin-proteasome system > N-degron pathways > Pro/N-degron pathway (20)
